1,2-propanediol degradation in Maioricimonas rarisocia

Class: Polyol metabolism. Proteins placed by automatic annotation (unreviewed entries).

Member: phosphate propanoyltransferase (EC 2.3.1.222). Genes: pduL (Mal4_37690, A0A517ZAA0)
  propanoyl-CoA + phosphate = propanoyl phosphate + CoA [RHEA:28046]
